One subsystem of Photobacterium_phosphoreum_S20_bc16__testmultiplegenomes.RAST.fbamodel (TheMEMOLab/SalmonMicrobialGenomeAtlas_SMGA), a genome-scale metabolic model of Photobacterium phosphoreum: 11 reactions and 12 genes.
The model file names no subsystems; reactions are grouped by the subsystem or pathway that their identifiers have in BiGG, VMH, KEGG or MetaCyc, so a group may be only a fragment of its pathway.

- NADP + 2,3-Dihydroxy-3-methylvalerate <=> NADPH + H+ + (R)-3-Hydroxy-3-methyl-2-oxopentanoate in the cytosol_0. 2 3 Dihydroxy 3 methylpentanoate NADP plus oxidoreductase isomerizing (EC 1.1.1.86), encoded by Photobacterium_phosphoreum_S20_bc16__testmultiplegenomes.RAST.CDS.1816.
- Pyruvate + L-Valine <=> L-Alanine + 3-Methyl-2-oxobutanoate in the cytosol_0. L-Valine:pyruvate aminotransferase (EC 2.6.1.66), encoded by Photobacterium_phosphoreum_S20_bc16__testmultiplegenomes.RAST.CDS.1801.
- H2O + Acetyl-CoA + 3-Methyl-2-oxobutanoate => CoA + H+ + 2-Isopropylmalate in the cytosol_0. acetyl CoA 3 methyl 2 oxobutanoate C acetyltransferase thioester hydrolysing carboxymethyl forming (EC 2.3.3.13, 4.1.3.12), encoded by Photobacterium_phosphoreum_S20_bc16__testmultiplegenomes.RAST.CDS.1464.
- 2-Isopropylmalate <=> H2O + 2-Isopropylmaleate in the cytosol_0. 2-Isopropylmalate hydro-lyase (EC 4.2.1.33), encoded by Photobacterium_phosphoreum_S20_bc16__testmultiplegenomes.RAST.CDS.1467 or (Photobacterium_phosphoreum_S20_bc16__testmultiplegenomes.RAST.CDS.1467 and Photobacterium_phosphoreum_S20_bc16__testmultiplegenomes.RAST.CDS.1466) or Photobacterium_phosphoreum_S20_bc16__testmultiplegenomes.RAST.CDS.1466.
- 3-Isopropylmalate <=> H2O + 2-Isopropylmaleate in the cytosol_0. 3-Isopropylmalate hydro-lyase (EC 4.2.1.33), encoded by Photobacterium_phosphoreum_S20_bc16__testmultiplegenomes.RAST.CDS.1467 or (Photobacterium_phosphoreum_S20_bc16__testmultiplegenomes.RAST.CDS.1467 and Photobacterium_phosphoreum_S20_bc16__testmultiplegenomes.RAST.CDS.1466) or Photobacterium_phosphoreum_S20_bc16__testmultiplegenomes.RAST.CDS.1466.
- NAD + 3-Isopropylmalate <=> NADH + H+ + 2-isopropyl-3-oxosuccinate in the cytosol_0. 3-Isopropylmalate:NAD+ oxidoreductase (EC 1.1.1.85), encoded by Photobacterium_phosphoreum_S20_bc16__testmultiplegenomes.RAST.CDS.1465.
- H+ + 2-isopropyl-3-oxosuccinate => CO2 + 4MOP in the cytosol_0. 2-Oxo-4-methyl-3-carboxypentanoate decarboxylation, encoded by unknown gene.
- 2,3-Dihydroxy-3-methylvalerate => H2O + 3MOP in the cytosol_0. 2 3 Dihydroxy 3 methylpentanoate hydro lyase (EC 4.2.1.9), encoded by Photobacterium_phosphoreum_S20_bc16__testmultiplegenomes.RAST.CDS.1760.
- NADH + CO2 + 2-Oxobutyrate <=> NAD + D-erythro-3-Methylmalate in the cytosol_0. 2R 3S 3 methylmalate NAD plus oxidoreductase (EC 1.1.1.85), encoded by Photobacterium_phosphoreum_S20_bc16__testmultiplegenomes.RAST.CDS.1465.
- NADP + 2,3-Dihydroxy-isovalerate <=> NADPH + H+ + 2-Oxo-3-hydroxyisovalerate in the cytosol_0. 2 3 Dihydroxy 3 methylbutanoate NADP plus oxidoreductase isomerizing (EC 1.1.1.86), encoded by Photobacterium_phosphoreum_S20_bc16__testmultiplegenomes.RAST.CDS.1816.
- Pyruvate + H+ + 2-Oxobutyrate => CO2 + 2-Aceto-2-hydroxybutanoate in the cytosol_0. pyruvate 2 oxobutanoate acetaldehydetransferase decarboxylating (EC 2.2.1.6), encoded by Photobacterium_phosphoreum_S20_bc16__testmultiplegenomes.RAST.CDS.2981 or (Photobacterium_phosphoreum_S20_bc16__testmultiplegenomes.RAST.CDS.1461 or Photobacterium_phosphoreum_S20_bc16__testmultiplegenomes.RAST.CDS.1757) or (Photobacterium_phosphoreum_S20_bc16__testmultiplegenomes.RAST.CDS.1460 or Photobacterium_phosphoreum_S20_bc16__testmultiplegenomes.RAST.CDS.1758).

Subsystem: Valine, leucine and isoleucine biosynthesis